Purine salvage in Empedobacter falsenii 1681-1

Genome GCF_013488205.1 (Bacteroidota); 3 of 5 orthologous groups present.

- XapA, Purine nucleoside phosphorylase (COG0005; EC 2.4.2.1): FH779_RS10755 (WP_038336092.1, 270 aa)
  (1) a purine D-ribonucleoside + phosphate = a purine nucleobase + alpha-D-ribose 1-phosphate. (2) a purine 2'-deoxy-D-ribonucleoside + phosphate = a purine nucleobase + 2-deoxy-alpha-D-ribose 1-phosphate
- Apt, Adenine/guanine phosphoribosyltransferases (COG0503; EC 2.4.2.7): FH779_RS04305 (WP_038334617.1, 189 aa), FH779_RS04955 (WP_114999872.1, 176 aa)
  AMP + diphosphate = 5-phospho-alpha-D-ribose 1-diphosphate + adenine
- HptA, Hypoxanthine-guanine phosphoribosyltransferase (COG0634; EC 2.4.2.8): FH779_RS17590 (WP_038333090.1, 178 aa)
  IMP + diphosphate = hypoxanthine + 5-phospho-alpha-D-ribose 1-diphosphate
Not found in this genome: DeoD (COG0813), Hpt1 (COG2236)
